16bestgem Chordaria linearis: anaerobic energy metabolism (invertebrates, mitochondrial)
Organism: Chordaria linearis
7 reactions and 38 genes.

reaction | equation | compartment | EC | gene rule | PMID
1.1.1.39-RXN: (S)-Malate:NADP+ oxidoreductase(oxaloacetate-decarboxylating) | (S)-malate + NAD+ → NADH + pyruvate + CO2 | cytosol | - | (C_linearis_contig13_2552_1) or (C_linearis_contig40_10235_1) or (C_linearis_contig1_16_1) or (C_linearis_contig38_9452_1) | -
PYRUVDEH-RXN: pyruvate dehydrogenase (NAD+) | pyruvate + NAD+ + CoA → acetyl-CoA + CO2 + NADH | cytosol | - | (C_linearis_contig54_12359_1) or (C_linearis_contig17_3895_1) or (C_linearis_contig5_11506_1) or (C_linearis_contig27_6759_1) or (C_linearis_contig56_12562_1) | -
FUMHYDR-RXN: (S)-Malate hydro-lyase | (S)-malate ⇌ fumarate + H2O | cytosol | - | (C_linearis_contig36_9153_1) or (C_linearis_contig28_6999_1) or (C_linearis_contig58_12742_1) or (C_linearis_contig60_13252_1) or (C_linearis_contig58_12742_1 and C_linearis_contig58_12743_1) | -
RXN-14963 | a rhodoquinol + fumarate → a rhodoquinone + succinate | cytosol | - | (C_linearis_contig1_238_1) or (C_linearis_contig74_15039_1) or (C_linearis_contig86_16190_1) or (C_linearis_contig68_14155_1) or (C_linearis_contig3_7985_1) | -
SUCCCOASYN-RXN: Succinate:CoA ligase (ADP-forming) | succinate + CoA + ATP ⇌ succinyl-CoA + ADP + phosphate | cytosol | - | (C_linearis_contig23_6025_1) or (C_linearis_contig46_10997_1) | -
METHYLMALONYL-COA-MUT-RXN: (R)-2-Methyl-3-oxopropanoyl-CoA CoA-carbonylmutase | (R)-methylmalonyl-CoA ⇌ succinyl-CoA | cytosol | - | (C_linearis_contig10_524_1) or (C_linearis_contig53_12200_1) or (C_linearis_contig37_9266_1) or (C_linearis_contig20_5261_1) or (C_linearis_contig17_4042_1) or (C_linearis_contig60_13231_1) or (C_linearis_contig13_2322_1) or (C_linearis_contig66_13921_1) or (C_linearis_contig22_5686_1) | -
PROPIONYL-COA-CARBOXY-RXN: Propanoyl-CoA:carbon-dioxide ligase (ADP-forming) | ATP + propanoyl-CoA + hydrogencarbonate ⇌ H+ + (S)-methylmalonyl-CoA + phosphate + ADP | cytosol | - | (C_linearis_contig10_568_1) or (C_linearis_contig24_6100_1) or (C_linearis_contig57_12663_1) or (C_linearis_contig88_16375_1) or (C_linearis_contig70_14732_1) or (C_linearis_contig44_10850_1) or (C_linearis_contig41_10248_1) or (C_linearis_contig27_6856_1 and C_linearis_contig88_16375_1) | -

Genes: C_linearis_contig13_2552_1, C_linearis_contig40_10235_1, C_linearis_contig1_16_1, C_linearis_contig38_9452_1, C_linearis_contig36_9153_1, C_linearis_contig28_6999_1, C_linearis_contig58_12742_1, C_linearis_contig60_13252_1, C_linearis_contig58_12743_1, C_linearis_contig10_524_1, C_linearis_contig53_12200_1, C_linearis_contig37_9266_1, C_linearis_contig20_5261_1, C_linearis_contig17_4042_1, C_linearis_contig60_13231_1, C_linearis_contig13_2322_1, C_linearis_contig66_13921_1, C_linearis_contig22_5686_1, C_linearis_contig10_568_1, C_linearis_contig24_6100_1, C_linearis_contig57_12663_1, C_linearis_contig88_16375_1, C_linearis_contig70_14732_1, C_linearis_contig44_10850_1, C_linearis_contig41_10248_1, C_linearis_contig27_6856_1, C_linearis_contig54_12359_1, C_linearis_contig17_3895_1, C_linearis_contig5_11506_1, C_linearis_contig27_6759_1, C_linearis_contig56_12562_1, C_linearis_contig1_238_1, C_linearis_contig74_15039_1, C_linearis_contig86_16190_1, C_linearis_contig68_14155_1, C_linearis_contig3_7985_1, C_linearis_contig23_6025_1, C_linearis_contig46_10997_1